Glycolysis / Gluconeogenesis in Mycobacterium rhodesiae NBB3
Subsystem of EMBL GEMs Mycobacterium rhodesiae NBB3, a genome-scale metabolic model of Mycobacterium rhodesiae NBB3. It holds 24 reactions and 35 genes.
The model file names no subsystems; reactions are grouped by the subsystem or pathway that their identifiers have in BiGG, VMH, KEGG or MetaCyc, so a group may be only a fragment of its pathway.

1. Alcohol dehydrogenase (ethanol, NADP), EC 1.1.1.1, 1.1.1.184, 1.1.1.2
   Ethanol + NADP+ <-> Acetaldehyde + H+ + NADPH  (cytosol)
   Genes: WP_014208691.1 or WP_014209177.1 or WP_014210850.1

2. Enolase, EC 4.2.1.11
   D-Glycerate 2-phosphate <-> H2O + Phosphoenolpyruvate  (cytosol)
   Genes: WP_014211701.1

3. Pyruvate kinase, EC 2.7.1.40
   ADP + H+ + Phosphoenolpyruvate -> ATP + Pyruvate  (cytosol)
   Genes: WP_014214286.1 or WP_041303803.1

4. L-lactate dehydrogenase, EC 1.1.1.27
   L-Lactate + NAD+ <-> H+ + NADH + Pyruvate  (cytosol)
   Genes: WP_014209158.1

5. Pyruvate dehydrogenase, EC 2.3.1.12
   CoA + NAD+ + Pyruvate -> Acetyl-CoA + CO2 + NADH  (cytosol)
   Genes: WP_014209619.1 and WP_014212681.1 and WP_014212730.1

6. Pyruvate-ferredoxin oxidoreductase, EC 1.2.7.1, 1.2.7.11
   CoA + Pyruvate + 2 Oxidized ferredoxin -> Acetyl-CoA + CO2 + H+ + 2 Reduced ferredoxin  (cytosol)
   Genes: WP_014208502.1

7. Phosphoenolpyruvate synthase, EC 2.7.9.2
   ATP + H2O + Pyruvate -> AMP + 2 H+ + Phosphoenolpyruvate + Phosphate  (cytosol)
   Genes: WP_014208500.1

8. Glycine-cleavage complex, EC 1.8.1.4
   NAD+ + Dihydrolipolprotein -> H+ + NADH + Lipoylprotein  (cytosol)
   Genes: WP_041302061.1

9. Hexokinase (D-glucose:ATP), EC 2.7.1.2
   ATP + D-Glucose -> ADP + D-Glucose 6-phosphate + H+  (cytosol)
   Genes: WP_014209201.1

10. Glucose-6-phosphate isomerase, EC 5.3.1.9
   D-Glucose 6-phosphate <-> D-Fructose 6-phosphate  (cytosol)
   Genes: WP_014211589.1

11. Phosphofructokinase, EC 2.7.1.11
   ATP + D-Fructose 6-phosphate -> ADP + D-Fructose 1,6-bisphosphate + H+  (cytosol)
   Genes: WP_014210055.1 or (WP_014208507.1 and WP_014214133.1)

12. Fructose-bisphosphate aldolase, EC 4.1.2.13
   D-Fructose 1,6-bisphosphate <-> Dihydroxyacetone phosphate + Glyceraldehyde 3-phosphate  (cytosol)
   Genes: WP_014209752.1 or WP_014212859.1

13. Triose-phosphate isomerase, EC 5.3.1.1
   Dihydroxyacetone phosphate <-> Glyceraldehyde 3-phosphate  (cytosol)
   Genes: WP_014213548.1

14. Glyceraldehyde-3-phosphate dehydrogenase, EC 1.2.1.59
   Glyceraldehyde 3-phosphate + NAD+ + Phosphate <-> 3-Phospho-D-glyceroyl phosphate + H+ + NADH  (cytosol)
   Genes: WP_014213550.1

15. Phosphoglycerate kinase, EC 2.7.2.3
   3-Phospho-D-glycerate + ATP <-> 3-Phospho-D-glyceroyl phosphate + ADP  (cytosol)
   Genes: WP_014213549.1

16. Fructose-bisphosphatase, EC 3.1.3.11
   D-Fructose 1,6-bisphosphate + H2O -> D-Fructose 6-phosphate + Phosphate  (cytosol)
   Genes: WP_014208687.1 or WP_014211814.1

17. PEPCK re, EC 4.1.1.32
   GTP + Oxaloacetate -> CO2 + GDP + Phosphoenolpyruvate  (cytosol)
   Genes: WP_014209960.1

18. Phosphoglycerate mutase, EC 5.4.2.12
   D-Glycerate 2-phosphate <-> 3-Phospho-D-glycerate  (cytosol)
   Genes: WP_014209560.1 or WP_014212697.1 or WP_014214345.1 or WP_041301631.1

19. 1,4-alpha-glucan branching enzyme (glycogen -> bglycogen), EC 2.4.1.18
   Glycogen -> Branching glycogen  (cytosol)
   Genes: WP_014212117.1

20. Glycogen phosphorylase, EC 2.4.1.1
   Branching glycogen + Phosphate -> D-Glucose 1-phosphate  (cytosol)
   Genes: WP_014209496.1

21. Glucose-1-phosphate adenylyltransferase, EC 2.7.7.27
   ATP + D-Glucose 1-phosphate + H+ -> ADPglucose + Diphosphate  (cytosol)
   Genes: WP_014211956.1

22. Glycogen synthase (ADPGlc), EC 2.4.1.21
   ADPglucose -> ADP + Glycogen + H+  (cytosol)

23. Glycogen phosphorylase
   Glycogen + Phosphate -> D-Glucose 1-phosphate  (cytosol)
   Genes: WP_014209496.1 or WP_014212117.1 or WP_014212119.1

24. Glycogen debranching enzyme (bglycogen -> glycogen), EC 2.4.1.18
   Branching glycogen -> Glycogen  (cytosol)
   Genes: WP_014210843.1